L-serine biosynthesis in Cryobacterium lactosi

Class: Amino-acid biosynthesis. Proteins placed by automatic annotation (unreviewed entries).

Sub-pathway: L-serine from 3-phospho-D-glycerate
Step 1 of 3: phosphoglycerate dehydrogenase (EC 1.1.1.95); 2-oxoglutarate reductase (EC 1.1.1.399). Genes: E3T61_13610 (A0A4R9BR02)
  (2R)-3-phosphoglycerate + NAD(+) = 3-phosphooxypyruvate + NADH + H(+) [RHEA:12641]
  (R)-2-hydroxyglutarate + NAD(+) = 2-oxoglutarate + NADH + H(+) [RHEA:49612]
Step 2 of 3: phosphoserine transaminase (EC 2.6.1.52). Genes: E3T61_00840 (A0A4R9C1W4)
  O-phospho-L-serine + 2-oxoglutarate = 3-phosphooxypyruvate + L-glutamate [RHEA:14329]
  4-(phosphooxy)-L-threonine + 2-oxoglutarate = (R)-3-hydroxy-2-oxo-4-phosphooxybutanoate + L-glutamate [RHEA:16573]
Step 3 of 3: phosphoserine phosphatase (EC 3.1.3.3). Genes: serB (E3T61_02455, A0A4R9BYF3)
  O-phospho-D-serine + H2O = D-serine + phosphate [RHEA:24873]
  O-phospho-L-serine + H2O = L-serine + phosphate [RHEA:21208]
